Organism: Rattus norvegicus (translated from human by orthology)
Evidence: text mining, prediction, high-throughput screens or automatic expansion of pathway diagrams; not curated as such by hand

Text-mined or predicted regulation:
- Transcription factors without a cited paper, each regulates transcription of [this gene product]: A0A8I5ZMQ8, A6IHU9, Egr1, Esr1, Ets1, Fos, Gata2, Gata3, Hnf4a, Mitf, Tal1, Tfap2c [PAZAR, DoRothEA confidence D]; A6HTZ6, Yy1 [ENCODE-proximal]; Tead2 [ReMap, DoRothEA confidence D]

Target: A6H9C0
Identifier: A6H9C0